# RNA biosynthesis > transcriptional regulation > phosphatase-type transcription factor (DBP)

Organism: Vaccinium macrocarpon
Source: MapMan bin assignment (PLAZA 5.0)

Genes assigned to this bin (6):
- vmacro02341
- vmacro03897
- vmacro04417
- vmacro05216
- vmacro07981
- vmacro21888

Identifier: 15.5.36
Parent bin: RNA biosynthesis > transcriptional regulation
